Organism: Lodderomyces orthopsilosis Co 90-125. Proteins placed by automatic annotation (unreviewed entries).

Sub-pathway: NAD(+) from nicotinamide D-ribonucleotide
Step 1 of 1: nicotinamide-nucleotide adenylyltransferase (EC 2.7.7.1). Genes: CORT_0D02720 (H8X524)
  beta-nicotinamide D-ribonucleotide + ATP + H(+) = diphosphate + NAD(+) [RHEA:21360]

Sub-pathway: nicotinate D-ribonucleotide from nicotinate
Step 1 of 1: nicotinate phosphoribosyltransferase (EC 6.3.4.21). Genes: CORT_0G02500 (H8XAT0)
  5-phospho-alpha-D-ribose 1-diphosphate + nicotinate + ATP + H2O = nicotinate beta-D-ribonucleotide + ADP + phosphate + diphosphate [RHEA:36163]

Sub-pathway: quinolinate from L-kynurenine
Step 1 of 3: kynurenine 3-monooxygenase (EC 1.14.13.9). Genes: BNA4 (CORT_0D07510, H8X6H3)
  L-kynurenine + NADPH + O2 + H(+) = 3-hydroxy-L-kynurenine + NADP(+) + H2O [RHEA:20545]
Step 2 of 3: kynureninase (EC 3.7.1.3). Genes: BNA5 (CORT_0A06580, H8WWQ5)
  3-hydroxy-L-kynurenine + H2O = 3-hydroxyanthranilate + L-alanine + H(+) [RHEA:25143]
  L-kynurenine + H2O = anthranilate + L-alanine + H(+) [RHEA:16813]
Step 3 of 3: 3-hydroxyanthranilate 3,4-dioxygenase (EC 1.13.11.6). Genes: BNA1 (CORT_0D04560, H8X648)
  3-hydroxyanthranilate + O2 = (2Z,4Z)-2-amino-3-carboxymuconate 6-semialdehyde [RHEA:17953]

Sub-pathway: nicotinate D-ribonucleotide from quinolinate
Step 1 of 1: nicotinate-nucleotide diphosphorylase (carboxylating) (EC 2.4.2.19). Genes: CORT_0A07650 (H8WX11)
  nicotinate beta-D-ribonucleotide + CO2 + diphosphate = quinolinate + 5-phospho-alpha-D-ribose 1-diphosphate + 2 H(+) [RHEA:12733]

Sub-pathway: deamido-NAD(+) from nicotinate D-ribonucleotide
Step 1 of 1: nicotinate-nucleotide adenylyltransferase (EC 2.7.7.18); nicotinamide-nucleotide adenylyltransferase (EC 2.7.7.1). Genes: CORT_0A00450 (H8WVG6)
  nicotinate beta-D-ribonucleotide + ATP + H(+) = deamido-NAD(+) + diphosphate [RHEA:22860]
  beta-nicotinamide D-ribonucleotide + ATP + H(+) = diphosphate + NAD(+) [RHEA:21360]

Sub-pathway: NAD(+) from deamido-NAD(+) (L-Gln route)
Step 1 of 1: NAD(+) synthase (glutamine-hydrolyzing) (EC 6.3.5.1). Genes: CORT_0A13460 (H8WXQ6)
  deamido-NAD(+) + L-glutamine + ATP + H2O = L-glutamate + AMP + diphosphate + NAD(+) + H(+) [RHEA:24384]

Pathway: NAD(+) biosynthesis (cofactor biosynthesis) in Lodderomyces orthopsilosis Co 90-125.
